One subsystem of AGORA2 Peptostreptococcus anaerobius 653 L, a genome-scale metabolic model of Peptostreptococcus anaerobius 653 L, version 2.01: 151 reactions and 107 genes.
Reactions are grouped by the subsystem they have in other AGORA2 strains.

1. Demand for ATP, Cytosolic
   ATP + H2O → ADP + H+ + phosphate  (cytoplasm)

2. DNA replication
   → DNA replication  (cytoplasm)
   Genes: unknown gene and HMPREF0631_RS06795 and HMPREF0631_RS03335 and (gyrA or gyrA) and unknown gene and dnaX and HMPREF0631_RS05755 and (HMPREF0631_RS01900 or jag or HMPREF0631_RS08630 or HMPREF0631_RS03985 or HMPREF0631_RS01900 or HMPREF0631_RS08630) and scpB and (HMPREF0631_RS09450 or HMPREF0631_RS06635 or HMPREF0631_RS09115 or HMPREF0631_RS00435) and dnaN and (dnaG or dnaG) and unknown gene and (gyrB or gyrB) and unknown gene and HMPREF0631_RS06185 and (topA or topA) and priA and ligA and smc and unknown genes and (dnaA or dnaA)

3. Protein biosynthesis
   → Protein biosynthesis  (cytoplasm)
   Genes: (tilS or tilS) and rplC and argS and rpsE and rpsP and rplW and rplU and rpmF and leuS and rpsI and rpsG and rpmG and rplF and rplD and rpmI and hisS and rpsM and tyrS and lysS and rplN and trpS and rplR and pheT and rpsB and unknown gene and rplO and glyS and rpsF and unknown gene and rplA and gltX and rpsT and thrS and rpsR and rpmD and alaS and rplL and metG and rplS and (fmt or fmt) and aspS and ileS and rplE and rpmB and asnS and unknown gene and rpsL and rpmH and rpsJ and glyQ and rplQ and rplX and rplV and rpmA and rplJ and rpsD and rplP and rplM and serS and rpsK and rplI and rpmJ and rplT and unknown gene and cysS and rpsQ and rplB and HMPREF0631_RS02625 and rpsO and pheS and HMPREF0631_RS07390 and rpmC and rpsH and rpmE and rpsC and rpsU and rpsS

4. RNA transcription
   → RNA transcription  (cytoplasm)
   Genes: (rnc or HMPREF0631_RS01785 or rnc) and unknown gene and (rpoD or rpoD) and (rnpA or WP_002842937.1) and HMPREF0631_RS07320 and nusA and unknown gene and HMPREF0631_RS00610 and unknown gene and rpoB and rpoC and unknown gene and trmD

Boundary reactions, cytoplasm, leaves the system: 4-Hydroxy-benzyl alcohol; 5-deoxyribose; Hydroquinone; Sodium; Biotin; 5-Deoxyadenosine; teichuronic acid (GlcA + GalNac, 45 repeating unit); [ThiS protein].

Boundary reactions, extracellular, both ways: 1,2-Diacyl-sn-glycerol (dioctadecanoyl, n-C18:0); meso-2,6-Diaminoheptanedioate; 4-hydroxybenzoate; 5-Fluorouracil; 7-Aminoclonazepam; chenodeoxycholate; Acetate; Acetaldehyde; N-acetyl-D-glucosamine; Adenosine; L-alanine; L-alanyl-L-aspartate; L-alanyl-L-glutamine; L-alanyl-L-glutamate; L-alanylglycine; L-alanyl-L-histidine; L-alanyl-L-leucine; L-alanyl-L-threonine; 7-Amino Nitrozepam; L-arabinose; Arbutin; L-arginine; Biotin; Butyrate; calcium(2+); Cadmium; L-cysteinylglycine; Chloramphenicol; Choline; Cholate; Choline sulfate; Chloride; Carbon dioxide; Co2+; L-Carnitine; chromate; Cu2+; Cytidine; Clonazepam; 2-deoxyadenosine; deoxycholic acid; Deoxycytidine; Dextrin; glycochenodeoxycholate; Deoxyguanosine; 5,6-Dihydro-5-fluorouracil; Deoxyinosine; Deoxyuridine; Ethanol; Fe2+; Fe3+; Folate; Formate; D-Fructose; galactitol; D-Glucosamine; glycocholate; D-glucose; L-glutamate; Glycine; Glycyl-L-asparagine; Glycyl-L-aspartate; Glycerol; Gly-Cys; Glycyl-L-glutamine; Glycyl-L-glutamate; Glycylleucine; Glycyl-L-methionine; Glycylphenylalanine; Glycylproline; Glycyl-L-tyrosine; proton; Water; Hg2+; L-histidine; Hypoxanthine; L-isoleucine; Inosine; Isobutyrate, 2-Methylpropanoate; potassium; D-lactate; L-leucine; Maltose; Maltohexaose; maltotriose; D-Mannose; D-Methionine; L-methionine; L-methionyl-L-alanine; L-methionine-R-sulfoxide; L-Methionine Sulfoxide; magnesium; Mn2+; D-Mannitol; Menaquinone 7; Menaquinone 8; Sodium; Nicotinate; Nitrosochloramphenicol; Ammonium; Nitrate; Nitrazepam, Benzalin, Neozepam; O2; Lead; p-Cresol; L-phenylalanine; Protoheme; keto-phenylpyruvate; hydrogenphosphate; (R)-Pantothenate; L-proline; Putrescine; Pyridoxine; Ubiquinone-8; Riboflavin; Salicin; D-glucitol; L-serine; Siroheme; sulfate; Spermidine; Succinate; Sucrose; Taurine; taurocholate; taurochenodeoxycholate; Taurodeoxycholic acid; Thiamin; Thymidine; Trehalose; L-tryptophan; L-tyrosine; Uridine; L-valine; Zinc.

Boundary reactions, cytoplasm, both ways: Produced biomass; Peptidoglycan polymer (n-1 subunits); Sulfur; Thiocarboxy-[ThiS protein].

Subsystem: Exchange/demand reaction